Organism: Raphanus sativus
Source: PlantRegMap
Method: promoter motif matches that lie in conserved elements or pass the FunTFBS conservation filter

Targets with a functional binding site (FunTFBS) (63):
Rsa1.0_00933.1_g00011.1, Rsa1.0_01600.1_g00011.1, Rsa1.0_00087.1_g00069.1, Rsa1.0_00972.1_g00001.1, Rsa1.0_03248.1_g00004.1, Rsa1.0_00237.1_g00034.1, Rsa1.0_00280.1_g00007.1, Rsa1.0_00060.1_g00054.1, Rsa1.0_00326.1_g00001.1, Rsa1.0_00025.1_g00042.1, Rsa1.0_00198.1_g00017.1, Rsa1.0_00262.1_g00022.1, Rsa1.0_00743.1_g00017.1, Rsa1.0_00482.1_g00004.1, Rsa1.0_00348.1_g00003.1, Rsa1.0_00369.1_g00025.1, Rsa1.0_00030.1_g00047.1, Rsa1.0_03499.1_g00004.1, Rsa1.0_00078.1_g00022.1, Rsa1.0_00324.1_g00021.1, Rsa1.0_03352.1_g00005.1, Rsa1.0_00175.1_g00006.1, Rsa1.0_00155.1_g00004.1, Rsa1.0_00743.1_g00016.1, Rsa1.0_01504.1_g00012.1,
Rsa1.0_01561.1_g00004.1, Rsa1.0_00785.1_g00009.1, Rsa1.0_00033.1_g00024.1, Rsa1.0_03074.1_g00003.1, Rsa1.0_00525.1_g00020.1, Rsa1.0_02139.1_g00005.1, Rsa1.0_00585.1_g00012.1, Rsa1.0_00526.1_g00005.1, Rsa1.0_05570.1_g00001.1, Rsa1.0_03649.1_g00002.1, Rsa1.0_02928.1_g00004.1, Rsa1.0_01221.1_g00002.1, Rsa1.0_01809.1_g00005.1, Rsa1.0_00991.1_g00022.1, Rsa1.0_03474.1_g00005.1, Rsa1.0_00087.1_g00068.1, Rsa1.0_00135.1_g00004.1, Rsa1.0_00189.1_g00005.1, Rsa1.0_00016.1_g00106.1, Rsa1.0_03649.1_g00001.1, Rsa1.0_00323.1_g00010.1, Rsa1.0_00522.1_g00011.1, Rsa1.0_00353.1_g00016.1, Rsa1.0_00024.1_g00013.1, Rsa1.0_00605.1_g00007.1,
Rsa1.0_02401.1_g00010.1, Rsa1.0_00860.1_g00006.1, Rsa1.0_00991.1_g00023.1, Rsa1.0_00218.1_g00028.1, Rsa1.0_04257.1_g00002.1, Rsa1.0_00044.1_g00012.1, Rsa1.0_00078.1_g00001.1, Rsa1.0_03790.1_g00002.1, Rsa1.0_00198.1_g00031.1, Rsa1.0_03233.1_g00003.1, Rsa1.0_02791.1_g00004.1, Rsa1.0_00255.1_g00015.1, Rsa1.0_00941.1_g00006.1

Targets with a motif in a conserved element (383):
Rsa1.0_00777.1_g00005.1, Rsa1.0_00114.1_g00032.1, Rsa1.0_00892.1_g00006.1, Rsa1.0_01387.1_g00009.1, Rsa1.0_01788.1_g00005.1, Rsa1.0_02814.1_g00007.1, Rsa1.0_03774.1_g00005.1, Rsa1.0_00700.1_g00001.1, Rsa1.0_01474.1_g00008.1, Rsa1.0_00566.1_g00003.1, Rsa1.0_00009.1_g00009.1, Rsa1.0_03560.1_g00002.1, Rsa1.0_00318.1_g00015.1, Rsa1.0_00838.1_g00018.1, Rsa1.0_03828.1_g00001.1, Rsa1.0_00180.1_g00008.1, Rsa1.0_00128.1_g00043.1, Rsa1.0_03574.1_g00003.1, Rsa1.0_00253.1_g00026.1, Rsa1.0_00433.1_g00014.1, Rsa1.0_00844.1_g00001.1, Rsa1.0_00588.1_g00014.1, Rsa1.0_00797.1_g00012.1, Rsa1.0_00294.1_g00015.1, Rsa1.0_00805.1_g00004.1,
Rsa1.0_01285.1_g00014.1, Rsa1.0_00291.1_g00012.1, Rsa1.0_00641.1_g00004.1, Rsa1.0_03971.1_g00006.1, Rsa1.0_00706.1_g00001.1, Rsa1.0_00457.1_g00032.1, Rsa1.0_00619.1_g00003.1, Rsa1.0_01075.1_g00006.1, Rsa1.0_00324.1_g00005.1, Rsa1.0_00153.1_g00023.1, Rsa1.0_00300.1_g00010.1, Rsa1.0_06844.1_g00002.1, Rsa1.0_00273.1_g00022.1, Rsa1.0_00104.1_g00021.1, Rsa1.0_06993.1_g00001.1, Rsa1.0_00006.1_g00055.1, Rsa1.0_01761.1_g00004.1, Rsa1.0_00128.1_g00018.1, Rsa1.0_00804.1_g00009.1, Rsa1.0_06784.1_g00003.1, Rsa1.0_00194.1_g00016.1, Rsa1.0_05871.1_g00001.1, Rsa1.0_00344.1_g00012.1, Rsa1.0_00081.1_g00026.1, Rsa1.0_00016.1_g00064.1,
Rsa1.0_00347.1_g00015.1, Rsa1.0_00679.1_g00004.1, Rsa1.0_00277.1_g00019.1, Rsa1.0_01493.1_g00008.1, Rsa1.0_00439.1_g00016.1, Rsa1.0_00152.1_g00030.1, Rsa1.0_00655.1_g00019.1, Rsa1.0_03839.1_g00003.1, Rsa1.0_01156.1_g00002.1, Rsa1.0_00005.1_g00007.1, Rsa1.0_00056.1_g00042.1, Rsa1.0_05621.1_g00001.1, Rsa1.0_00712.1_g00005.1, Rsa1.0_03257.1_g00004.1, Rsa1.0_03445.1_g00001.1, Rsa1.0_00019.1_g00009.1, Rsa1.0_00992.1_g00003.1, Rsa1.0_00509.1_g00013.1, Rsa1.0_02762.1_g00001.1, Rsa1.0_00773.1_g00020.1, Rsa1.0_02592.1_g00001.1, Rsa1.0_01667.1_g00004.1, Rsa1.0_00964.1_g00024.1, Rsa1.0_00067.1_g00014.1, Rsa1.0_00540.1_g00012.1,
Rsa1.0_01693.1_g00003.1, Rsa1.0_01134.1_g00003.1, Rsa1.0_00500.1_g00016.1, Rsa1.0_02207.1_g00002.1, Rsa1.0_04651.1_g00002.1, Rsa1.0_00991.1_g00020.1, Rsa1.0_01721.1_g00001.1, Rsa1.0_00833.1_g00007.1, Rsa1.0_03350.1_g00003.1, Rsa1.0_00019.1_g00065.1, Rsa1.0_00201.1_g00028.1, Rsa1.0_00364.1_g00003.1, Rsa1.0_00565.1_g00011.1, Rsa1.0_00321.1_g00018.1, Rsa1.0_00721.1_g00004.1, Rsa1.0_01112.1_g00010.1, Rsa1.0_06190.1_g00002.1, Rsa1.0_05620.1_g00002.1, Rsa1.0_03581.1_g00004.1, Rsa1.0_00034.1_g00043.1, Rsa1.0_02823.1_g00001.1, Rsa1.0_00040.1_g00035.1, Rsa1.0_01881.1_g00005.1, Rsa1.0_00326.1_g00011.1, Rsa1.0_01121.1_g00003.1,
Rsa1.0_03774.1_g00004.1, Rsa1.0_00016.1_g00127.1, Rsa1.0_00654.1_g00013.1, Rsa1.0_00571.1_g00029.1, Rsa1.0_00718.1_g00013.1, Rsa1.0_00154.1_g00009.1, Rsa1.0_00367.1_g00006.1, Rsa1.0_00937.1_g00001.1, Rsa1.0_03847.1_g00001.1, Rsa1.0_04740.1_g00001.1, Rsa1.0_00720.1_g00017.1, Rsa1.0_05123.1_g00002.1, Rsa1.0_00157.1_g00012.1, Rsa1.0_02092.1_g00007.1, Rsa1.0_00490.1_g00003.1, Rsa1.0_01052.1_g00005.1, Rsa1.0_00228.1_g00025.1, Rsa1.0_02052.1_g00001.1, Rsa1.0_00168.1_g00006.1, Rsa1.0_00427.1_g00004.1, Rsa1.0_00991.1_g00021.1, Rsa1.0_01920.1_g00001.1, Rsa1.0_02782.1_g00004.1, Rsa1.0_00585.1_g00009.1, Rsa1.0_00836.1_g00015.1,
Rsa1.0_00289.1_g00004.1, Rsa1.0_01996.1_g00008.1, Rsa1.0_00321.1_g00019.1, Rsa1.0_01118.1_g00001.1, Rsa1.0_02266.1_g00009.1, Rsa1.0_05336.1_g00004.1, Rsa1.0_00015.1_g00035.1, Rsa1.0_00270.1_g00019.1, Rsa1.0_00825.1_g00017.1, Rsa1.0_00215.1_g00018.1, Rsa1.0_00477.1_g00004.1, Rsa1.0_01689.1_g00002.1, Rsa1.0_03294.1_g00006.1, Rsa1.0_00152.1_g00031.1, Rsa1.0_00056.1_g00046.1, Rsa1.0_04313.1_g00003.1, Rsa1.0_00306.1_g00024.1, Rsa1.0_00920.1_g00032.1, Rsa1.0_05687.1_g00003.1, Rsa1.0_00311.1_g00006.1, Rsa1.0_03119.1_g00006.1, Rsa1.0_00269.1_g00033.1, Rsa1.0_03203.1_g00002.1, Rsa1.0_01105.1_g00003.1, Rsa1.0_00797.1_g00011.1,
Rsa1.0_03192.1_g00002.1, Rsa1.0_00050.1_g00014.1, Rsa1.0_00009.1_g00014.1, Rsa1.0_02327.1_g00004.1, Rsa1.0_00151.1_g00008.1, Rsa1.0_06443.1_g00002.1, Rsa1.0_06503.1_g00002.1, Rsa1.0_00804.1_g00010.1, Rsa1.0_00451.1_g00045.1, Rsa1.0_00228.1_g00024.1, Rsa1.0_01884.1_g00008.1, Rsa1.0_00140.1_g00012.1, Rsa1.0_02984.1_g00003.1, Rsa1.0_00358.1_g00007.1, Rsa1.0_00143.1_g00011.1, Rsa1.0_00094.1_g00017.1, Rsa1.0_00460.1_g00015.1, Rsa1.0_00707.1_g00011.1, Rsa1.0_00451.1_g00026.1, Rsa1.0_05360.1_g00001.1, Rsa1.0_04197.1_g00004.1, Rsa1.0_00288.1_g00017.1, Rsa1.0_00210.1_g00007.1, Rsa1.0_00330.1_g00006.1, Rsa1.0_04444.1_g00002.1,
Rsa1.0_02996.1_g00002.1, Rsa1.0_04419.1_g00003.1, Rsa1.0_00586.1_g00001.1, Rsa1.0_00364.1_g00002.1, Rsa1.0_00703.1_g00005.1, Rsa1.0_04237.1_g00002.1, Rsa1.0_01172.1_g00009.1, Rsa1.0_00029.1_g00035.1, Rsa1.0_01156.1_g00001.1, Rsa1.0_03552.1_g00001.1, Rsa1.0_03352.1_g00002.1, Rsa1.0_00152.1_g00021.1, Rsa1.0_00464.1_g00005.1, Rsa1.0_00127.1_g00008.1, Rsa1.0_00788.1_g00004.1, Rsa1.0_05436.1_g00001.1, Rsa1.0_00115.1_g00020.1, Rsa1.0_00991.1_g00002.1, Rsa1.0_02573.1_g00009.1, Rsa1.0_03590.1_g00005.1, Rsa1.0_00275.1_g00021.1, Rsa1.0_01159.1_g00005.1, Rsa1.0_01769.1_g00008.1, Rsa1.0_06784.1_g00002.1, Rsa1.0_00387.1_g00015.1,
Rsa1.0_00997.1_g00011.1, Rsa1.0_00119.1_g00019.1, Rsa1.0_00211.1_g00010.1, Rsa1.0_02050.1_g00002.1, Rsa1.0_02196.1_g00008.1, Rsa1.0_01065.1_g00006.1, Rsa1.0_01933.1_g00002.1, Rsa1.0_03964.1_g00001.1, Rsa1.0_00325.1_g00006.1, Rsa1.0_00036.1_g00031.1, Rsa1.0_00960.1_g00003.1, Rsa1.0_03306.1_g00003.1, Rsa1.0_00627.1_g00015.1, Rsa1.0_00016.1_g00126.1, Rsa1.0_00460.1_g00006.1, Rsa1.0_00121.1_g00005.1, Rsa1.0_01364.1_g00004.1, Rsa1.0_00538.1_g00008.1, Rsa1.0_00119.1_g00022.1, Rsa1.0_05605.1_g00004.1, Rsa1.0_02181.1_g00001.1, Rsa1.0_00373.1_g00005.1, Rsa1.0_00493.1_g00007.1, Rsa1.0_02950.1_g00002.1, Rsa1.0_00018.1_g00030.1,
Rsa1.0_04325.1_g00005.1, Rsa1.0_02467.1_g00002.1, Rsa1.0_02377.1_g00007.1, Rsa1.0_04103.1_g00002.1, Rsa1.0_04651.1_g00003.1, Rsa1.0_01273.1_g00009.1, Rsa1.0_00092.1_g00084.1, Rsa1.0_02663.1_g00014.1, Rsa1.0_00131.1_g00044.1, Rsa1.0_00094.1_g00031.1, Rsa1.0_00240.1_g00022.1, Rsa1.0_00301.1_g00048.1, Rsa1.0_00505.1_g00011.1, Rsa1.0_01654.1_g00002.1, Rsa1.0_00009.1_g00013.1, Rsa1.0_01024.1_g00004.1, Rsa1.0_00697.1_g00005.1, Rsa1.0_03166.1_g00005.1, Rsa1.0_03184.1_g00002.1, Rsa1.0_00169.1_g00017.1, Rsa1.0_02682.1_g00001.1, Rsa1.0_02977.1_g00003.1, Rsa1.0_00602.1_g00014.1, Rsa1.0_00651.1_g00008.1, Rsa1.0_00161.1_g00035.1,
Rsa1.0_00412.1_g00016.1, Rsa1.0_02050.1_g00001.1, Rsa1.0_05282.1_g00004.1, Rsa1.0_02645.1_g00004.1, Rsa1.0_01786.1_g00007.1, Rsa1.0_00900.1_g00004.1, Rsa1.0_03856.1_g00001.1, Rsa1.0_01566.1_g00001.1, Rsa1.0_00407.1_g00010.1, Rsa1.0_00618.1_g00006.1, Rsa1.0_00039.1_g00017.1, Rsa1.0_00114.1_g00021.1, Rsa1.0_04325.1_g00006.1, Rsa1.0_01247.1_g00011.1, Rsa1.0_01413.1_g00001.1, Rsa1.0_00315.1_g00005.1, Rsa1.0_00337.1_g00002.1, Rsa1.0_00228.1_g00011.1, Rsa1.0_00117.1_g00015.1, Rsa1.0_00363.1_g00019.1, Rsa1.0_00197.1_g00002.1, Rsa1.0_00565.1_g00006.1, Rsa1.0_00065.1_g00048.1, Rsa1.0_00065.1_g00031.1, Rsa1.0_00500.1_g00018.1,
Rsa1.0_01147.1_g00001.1, Rsa1.0_01588.1_g00009.1, Rsa1.0_01457.1_g00002.1, Rsa1.0_03574.1_g00004.1, Rsa1.0_00141.1_g00017.1, Rsa1.0_00971.1_g00011.1, Rsa1.0_00663.1_g00006.1, Rsa1.0_00064.1_g00003.1, Rsa1.0_00893.1_g00004.1, Rsa1.0_00732.1_g00001.1, Rsa1.0_01701.1_g00006.1, Rsa1.0_00200.1_g00006.1, Rsa1.0_00616.1_g00010.1, Rsa1.0_00806.1_g00004.1, Rsa1.0_00218.1_g00024.1, Rsa1.0_00396.1_g00002.1, Rsa1.0_01090.1_g00001.1, Rsa1.0_00131.1_g00045.1, Rsa1.0_00269.1_g00009.1, Rsa1.0_00546.1_g00006.1, Rsa1.0_00212.1_g00006.1, Rsa1.0_01789.1_g00001.1, Rsa1.0_00018.1_g00051.1, Rsa1.0_03944.1_g00003.1, Rsa1.0_01276.1_g00005.1,
Rsa1.0_00712.1_g00007.1, Rsa1.0_02345.1_g00006.1, Rsa1.0_02988.1_g00004.1, Rsa1.0_00087.1_g00111.1, Rsa1.0_00212.1_g00024.1, Rsa1.0_00718.1_g00006.1, Rsa1.0_00213.1_g00028.1, Rsa1.0_00438.1_g00009.1, Rsa1.0_02064.1_g00007.1, Rsa1.0_00107.1_g00009.1, Rsa1.0_02299.1_g00006.1, Rsa1.0_03525.1_g00002.1, Rsa1.0_01352.1_g00002.1, Rsa1.0_00027.1_g00021.1, Rsa1.0_00758.1_g00007.1, Rsa1.0_02749.1_g00003.1, Rsa1.0_00720.1_g00003.1, Rsa1.0_05167.1_g00003.1, Rsa1.0_01768.1_g00009.1, Rsa1.0_00427.1_g00003.1, Rsa1.0_01046.1_g00004.1, Rsa1.0_00448.1_g00009.1, Rsa1.0_00675.1_g00009.1, Rsa1.0_00026.1_g00032.1, Rsa1.0_01387.1_g00010.1,
Rsa1.0_02343.1_g00004.1, Rsa1.0_00044.1_g00040.1, Rsa1.0_00128.1_g00032.1, Rsa1.0_01995.1_g00008.1, Rsa1.0_00008.1_g00077.1, Rsa1.0_00730.1_g00009.1, Rsa1.0_03971.1_g00005.1, Rsa1.0_01141.1_g00002.1, Rsa1.0_01400.1_g00003.1, Rsa1.0_00090.1_g00021.1, Rsa1.0_01930.1_g00001.1, Rsa1.0_02314.1_g00006.1, Rsa1.0_00401.1_g00014.1, Rsa1.0_05545.1_g00004.1, Rsa1.0_00616.1_g00011.1, Rsa1.0_03304.1_g00002.1, Rsa1.0_02116.1_g00003.1, Rsa1.0_03433.1_g00005.1, Rsa1.0_00081.1_g00013.1, Rsa1.0_00117.1_g00014.1, Rsa1.0_00251.1_g00011.1, Rsa1.0_04651.1_g00004.1, Rsa1.0_00689.1_g00007.1, Rsa1.0_05027.1_g00003.1, Rsa1.0_04801.1_g00002.1,
Rsa1.0_03422.1_g00003.1, Rsa1.0_06604.1_g00002.1, Rsa1.0_00344.1_g00008.1, Rsa1.0_00302.1_g00014.1, Rsa1.0_00086.1_g00008.1, Rsa1.0_01837.1_g00003.1, Rsa1.0_01371.1_g00006.1, Rsa1.0_00262.1_g00007.1, Rsa1.0_00416.1_g00004.1, Rsa1.0_06303.1_g00004.1, Rsa1.0_00218.1_g00037.1, Rsa1.0_01634.1_g00010.1, Rsa1.0_00243.1_g00020.1, Rsa1.0_02914.1_g00003.1, Rsa1.0_01602.1_g00012.1, Rsa1.0_01703.1_g00002.1, Rsa1.0_00506.1_g00006.1, Rsa1.0_01046.1_g00005.1, Rsa1.0_00049.1_g00024.1, Rsa1.0_01134.1_g00002.1, Rsa1.0_00195.1_g00002.1, Rsa1.0_00890.1_g00033.1, Rsa1.0_05792.1_g00001.1, Rsa1.0_00913.1_g00006.1, Rsa1.0_01294.1_g00004.1,
Rsa1.0_00493.1_g00009.1, Rsa1.0_00201.1_g00045.1, Rsa1.0_03517.1_g00004.1, Rsa1.0_02110.1_g00005.1, Rsa1.0_00541.1_g00016.1, Rsa1.0_01461.1_g00009.1, Rsa1.0_00041.1_g00010.1, Rsa1.0_01077.1_g00019.1

Regulon: Rsa1.0_01198.1_g00007.1 targets
